Pathway: Fatty acid degradation - Uruburuella suis
KEGG pathway usu00071
Organism: Uruburuella suis (Prokaryotes > Bacteria > Betaproteobacteria > Uruburuella)
The steps and any description are KEGG's general ones. This genome's genes are matched to them by orthology.
Class: Metabolism > Lipid metabolism

beta-Oxidation (module M00087, partly present)
(1) Palmitoyl-CoA => trans-Hexadec-2-enoyl-CoA. Palmitoyl-CoA + FAD <=> trans-Hexadec-2-enoyl-CoA + FADH2 (R01279, EC 1.3.99.-). Catalysed by acyl-CoA dehydrogenase: LVJ78_00085.
(2) trans-Hexadec-2-enoyl-CoA <=> (S)-3-Hydroxyhexadecanoyl-CoA. Reaction R04738. No gene is listed for this step.
(3) (S)-3-Hydroxyhexadecanoyl-CoA <=> 3-Oxopalmitoyl-CoA. (S)-3-Hydroxyhexadecanoyl-CoA + NAD+ <=> 3-Oxopalmitoyl-CoA + NADH + H+ (R04737, EC 1.1.1.35). Catalysed by 3-hydroxyacyl-CoA dehydrogenase: LVJ78_00075.
(4) 3-Oxopalmitoyl-CoA <=> Tetradecanoyl-CoA + Acetyl-CoA. Tetradecanoyl-CoA + Acetyl-CoA <=> CoA + 3-Oxopalmitoyl-CoA (R03991, EC 2.3.1.16). Catalysed by acetyl-CoA acyltransferase: LVJ78_00070.
(5) Tetradecanoyl-CoA => trans-Tetradec-2-enoyl-CoA. Tetradecanoyl-CoA + FAD <=> trans-Tetradec-2-enoyl-CoA + FADH2 (R03990, EC 1.3.99.-). Catalysed by acyl-CoA dehydrogenase: LVJ78_00085.
(6) trans-Tetradec-2-enoyl-CoA <=> (S)-3-Hydroxytetradecanoyl-CoA. Reaction R04740. No gene is listed for this step.
(7) (S)-3-Hydroxytetradecanoyl-CoA <=> 3-Oxotetradecanoyl-CoA. (S)-3-Hydroxytetradecanoyl-CoA + NAD+ <=> 3-Oxotetradecanoyl-CoA + NADH (R04739, EC 1.1.1.35). Catalysed by 3-hydroxyacyl-CoA dehydrogenase: LVJ78_00075.
(8) 3-Oxotetradecanoyl-CoA <=> Lauroyl-CoA + Acetyl-CoA. Lauroyl-CoA + Acetyl-CoA <=> CoA + 3-Oxotetradecanoyl-CoA (R03858, EC 2.3.1.16). Catalysed by acetyl-CoA acyltransferase: LVJ78_00070.
(9) Lauroyl-CoA => 2-trans-Dodecenoyl-CoA. Lauroyl-CoA + FAD <=> 2-trans-Dodecenoyl-CoA + FADH2 (R03857, EC 1.3.99.-). Catalysed by acyl-CoA dehydrogenase: LVJ78_00085.
(10) 2-trans-Dodecenoyl-CoA <=> (S)-3-Hydroxydodecanoyl-CoA. Reaction R04170. No gene is listed for this step.
(11) (S)-3-Hydroxydodecanoyl-CoA <=> 3-Oxododecanoyl-CoA. (S)-3-Hydroxydodecanoyl-CoA + NAD+ <=> 3-Oxododecanoyl-CoA + NADH + H+ (R04741, EC 1.1.1.35). Catalysed by 3-hydroxyacyl-CoA dehydrogenase: LVJ78_00075.
(12) 3-Oxododecanoyl-CoA <=> Decanoyl-CoA + Acetyl-CoA. Decanoyl-CoA + Acetyl-CoA <=> CoA + 3-Oxododecanoyl-CoA (R04742, EC 2.3.1.16). Catalysed by acetyl-CoA acyltransferase: LVJ78_00070.
(13) Decanoyl-CoA => trans-Dec-2-enoyl-CoA. Decanoyl-CoA + FAD <=> trans-Dec-2-enoyl-CoA + FADH2 (R04754, EC 1.3.99.-). Catalysed by acyl-CoA dehydrogenase: LVJ78_00085.
(14) trans-Dec-2-enoyl-CoA <=> (S)-Hydroxydecanoyl-CoA. Reaction R04744. No gene is listed for this step.
(15) (S)-Hydroxydecanoyl-CoA <=> 3-Oxodecanoyl-CoA. (S)-Hydroxydecanoyl-CoA + NAD+ <=> 3-Oxodecanoyl-CoA + NADH + H+ (R04743, EC 1.1.1.35). Catalysed by 3-hydroxyacyl-CoA dehydrogenase: LVJ78_00075.
(16) 3-Oxodecanoyl-CoA <=> Octanoyl-CoA + Acetyl-CoA. Octanoyl-CoA + Acetyl-CoA <=> CoA + 3-Oxodecanoyl-CoA (R03778, EC 2.3.1.16). Catalysed by acetyl-CoA acyltransferase: LVJ78_00070.
(17) Octanoyl-CoA => trans-Oct-2-enoyl-CoA. Octanoyl-CoA + FAD <=> trans-Oct-2-enoyl-CoA + FADH2 (R03777, EC 1.3.99.-). Catalysed by acyl-CoA dehydrogenase: LVJ78_00085.
(18) trans-Oct-2-enoyl-CoA <=> (S)-3-Hydroxyoctanoyl-CoA. Reaction R04746. No gene is listed for this step.
(19) (S)-3-Hydroxyoctanoyl-CoA <=> 3-Oxooctanoyl-CoA. (S)-3-Hydroxyoctanoyl-CoA + NAD+ <=> 3-Oxooctanoyl-CoA + NADH + H+ (R04745, EC 1.1.1.35). Catalysed by 3-hydroxyacyl-CoA dehydrogenase: LVJ78_00075.
(20) 3-Oxooctanoyl-CoA <=> Hexanoyl-CoA + Acetyl-CoA. Hexanoyl-CoA + Acetyl-CoA <=> CoA + 3-Oxooctanoyl-CoA (R04747, EC 2.3.1.16). Catalysed by acetyl-CoA acyltransferase: LVJ78_00070.
(21) Hexanoyl-CoA => trans-Hex-2-enoyl-CoA. Hexanoyl-CoA + FAD <=> trans-Hex-2-enoyl-CoA + FADH2 (R04751, EC 1.3.99.-). Catalysed by acyl-CoA dehydrogenase: LVJ78_00085.
(22) trans-Hex-2-enoyl-CoA <=> (S)-Hydroxyhexanoyl-CoA. Reaction R04749. No gene is listed for this step.
(23) (S)-Hydroxyhexanoyl-CoA <=> 3-Oxohexanoyl-CoA. (S)-Hydroxyhexanoyl-CoA + NAD+ <=> 3-Oxohexanoyl-CoA + NADH + H+ (R04748, EC 1.1.1.35). Catalysed by 3-hydroxyacyl-CoA dehydrogenase: LVJ78_00075.
(24) 3-Oxohexanoyl-CoA <=> Butanoyl-CoA + Acetyl-CoA. Acetyl-CoA + Butanoyl-CoA <=> CoA + 3-Oxohexanoyl-CoA (R01177, EC 2.3.1.16, 2.3.1.9). Catalysed by acetyl-CoA C-acetyltransferase: LVJ78_06520; acetyl-CoA acyltransferase: LVJ78_00070.
(25) Butanoyl-CoA => Crotonoyl-CoA. Butanoyl-CoA + FAD <=> FADH2 + Crotonoyl-CoA (R01175, EC 1.3.99.-). Catalysed by acyl-CoA dehydrogenase: LVJ78_00085.
(26) Crotonoyl-CoA <=> (S)-3-Hydroxybutanoyl-CoA. Reaction R03026. No gene is listed for this step.
(27) (S)-3-Hydroxybutanoyl-CoA <=> Acetoacetyl-CoA. (S)-3-Hydroxybutanoyl-CoA + NAD+ <=> Acetoacetyl-CoA + NADH + H+ (R01975, EC 1.1.1.35). Catalysed by 3-hydroxyacyl-CoA dehydrogenase: LVJ78_00075.
(28) Acetoacetyl-CoA <=> Acetyl-CoA. 2 Acetyl-CoA <=> CoA + Acetoacetyl-CoA (R00238, EC 2.3.1.16, 2.3.1.9). Catalysed by acetyl-CoA C-acetyltransferase: LVJ78_06520; acetyl-CoA acyltransferase: LVJ78_00070.

Further reactions
* Hexadecanoic acid <=> Palmitoyl-CoA. ATP + Hexadecanoic acid + CoA <=> AMP + Palmitoyl-CoA + Diphosphate (R01280, EC 6.2.1.3). Catalysed by long-chain-fatty-acid---CoA ligase: LVJ78_05110, LVJ78_05130.
* Primary alcohol <=> Aldehyde. Primary alcohol + NAD+ <=> Aldehyde + NADH + H+ (R00623, EC 1.1.1.1). Catalysed by S-(hydroxymethyl)glutathione dehydrogenase / alcohol dehydrogenase: LVJ78_07115; acetaldehyde dehydrogenase / alcohol dehydrogenase: adhE (LVJ78_02475); alcohol dehydrogenase, propanol-preferring: adhP (LVJ78_07135).
* Aldehyde <=> Fatty acid. Aldehyde + NAD+ + H2O <=> Fatty acid + NADH + H+ (R00631, EC 1.2.1.3). Catalysed by aldehyde dehydrogenase (NAD+): LVJ78_02870, LVJ78_05270.

Modules complete in this genome
* beta-Oxidation, acyl-CoA synthesis (M00086)
